Glycolate biosynthesis in Bordetella genomosp. 4

Class: Organic acid metabolism. Proteins placed by automatic annotation (unreviewed entries).

Sub-pathway: glycolate from 2-phosphoglycolate
Step 1 of 1: phosphoglycolate phosphatase (EC 3.1.3.18). Genes: CAL20_24575 (A0A261TL59), CAL20_20700 (A0A261TTM0)
  2-phosphoglycolate + H2O = glycolate + phosphate [RHEA:14369]
